Photosynthesis > photophosphorylation > photosystem II > assembly > chaperone-like assembly factor (SCO2/CYO1)
Solanum tuberosum, MapMan bin assignment (PLAZA 5.0)

Identifier: 1.1.1.3.16
Parent bin: Photosynthesis > photophosphorylation > photosystem II > assembly

Genes assigned to this bin (2):
- PGSC0003DMG400006210
- PGSC0003DMG401025892
